MapMan bin: Protein homeostasis > proteolysis > protease inhibitor activities
Species: Citrus clementina
Database: MapMan bin assignment (PLAZA 5.0)
Identifier: 19.4.6
Parent bin: Protein homeostasis > proteolysis
Child terms with annotated genes: Protein homeostasis > proteolysis > protease inhibitor activities > Serpin protease inhibitor (3); Protein homeostasis > proteolysis > protease inhibitor activities > Kunitz protease inhibitor (33); Protein homeostasis > proteolysis > protease inhibitor activities > PR6 protease inhibitor (12); Protein homeostasis > proteolysis > protease inhibitor activities > Cystatin protease inhibitor (12)

Protein homeostasis > proteolysis > protease inhibitor activities > Serpin protease inhibitor (3):
Ciclev10010807m.g, Ciclev10013793m.g, LOC18042455

Protein homeostasis > proteolysis > protease inhibitor activities > Kunitz protease inhibitor (33):
LOC18050007, Ciclev10023590m.g, Ciclev10023253m.g, LOC18048909, LOC18049579, Ciclev10024528m.g, LOC18048908, Ciclev10023442m.g, Ciclev10022911m.g, LOC18048905, LOC18049574, LOC18046255, Ciclev10023287m.g, LOC18046257, LOC18048911, Ciclev10023743m.g, LOC18051686, LOC18049566, LOC18048910, LOC18049573, LOC18049575, LOC18050005, LOC18049567, Ciclev10024096m.g, Ciclev10023581m.g,
LOC18048902, Ciclev10023565m.g, Ciclev10023748m.g, LOC18049576, LOC18036598, LOC18049570, Ciclev10023623m.g, LOC18041660

Protein homeostasis > proteolysis > protease inhibitor activities > PR6 protease inhibitor (12):
Ciclev10006306m.g, Ciclev10006680m.g, Ciclev10007022m.g, Ciclev10007070m.g, Ciclev10023822m.g, LOC18031486, LOC18031542, LOC18031626, LOC18032837, LOC18039687, LOC18046254, LOC18049944

Protein homeostasis > proteolysis > protease inhibitor activities > Cystatin protease inhibitor (12):
Ciclev10004025m.g LOC18041803 LOC18056070 Ciclev10013601m.g Ciclev10013595m.g LOC18038783 LOC18040485 Ciclev10003705m.g Ciclev10002632m.g LOC18050996 LOC18051126 LOC18033538
